L-proline biosynthesis in Clostridium sartagoforme AAU1

Class: Amino-acid biosynthesis. Proteins placed by automatic annotation (unreviewed entries).

Sub-pathway: L-glutamate 5-semialdehyde from L-glutamate
Step 1 of 2: glutamate 5-kinase (EC 2.7.2.11). Genes: proB (A500_07811, R9CAR5)
  L-glutamate + ATP = L-glutamyl 5-phosphate + ADP [RHEA:14877]
Step 2 of 2: glutamate-5-semialdehyde dehydrogenase (EC 1.2.1.41). Genes: proA (A500_07806, R9CB17)
  L-glutamate 5-semialdehyde + phosphate + NADP(+) = L-glutamyl 5-phosphate + NADPH + H(+) [RHEA:19541]

Sub-pathway: L-proline from L-glutamate 5-semialdehyde
Step 1 of 1: pyrroline-5-carboxylate reductase (EC 1.5.1.2). Genes: proC (A500_13071, R9C5M4)
  L-proline + NADP(+) = (S)-1-pyrroline-5-carboxylate + NADPH + 2 H(+) [RHEA:14109]
  L-proline + NAD(+) = (S)-1-pyrroline-5-carboxylate + NADH + 2 H(+) [RHEA:14105]
